NAD metabolism in Ruminococcus callidus ATCC 2776001
Subsystem of AGORA2 Ruminococcus callidus ATCC 2776001, a genome-scale metabolic model of Ruminococcus callidus ATCC 2776001, version 2.01. It holds 15 reactions and 11 genes.

1. L-aspartate oxidase (ASPO1), EC 1.4.3.16
   L-aspartate + H2O + O2 -> Hydrogen peroxide + Ammonium + Oxaloacetate  (cytosol)
   Genes: g.215865.CDS.2869 or g.215865.CDS.1658

2. L-aspartate oxidase (ASPO5), EC 1.4.3.16
   L-aspartate + Fumarate -> H+ + Iminoaspartate + Succinate  (cytosol)

3. quinolinate synthase (QULNS), EC 4.1.99.-
   Dihydroxyacetone phosphate + Iminoaspartate -> 2 H2O + phosphate + quinolinate(2-)  (cytosol)
   Genes: g.215865.CDS.1571

4. Nicotinate-Nucleotide Diphosphorylase (Carboxylating) (NNDPR), EC 2.4.2.19
   2 H+ + 5-Phospho-alpha-D-ribose 1-diphosphate + quinolinate(2-) -> CO2 + Nicotinate D-ribonucleotide + Diphosphate  (cytosol)
   Genes: g.215865.CDS.1355 or g.215865.CDS.2395

5. Nicotinate-Nucleotide Adenylyltransferase (NNATr), EC 2.7.7.1, 2.7.7.18
   ATP + H+ + Nicotinate D-ribonucleotide -> Deamino-NAD+ + Diphosphate  (cytosol)
   Genes: g.215865.CDS.1716 or g.215865.CDS.1716

6. NAD synthase (nh3) (NADS1), EC 6.3.1.5, 6.3.5.1
   ATP + Deamino-NAD+ + Ammonium -> AMP + H+ + NAD+ + Diphosphate  (cytosol)
   Genes: g.215865.CDS.2680

7. NAD Synthase (Glutamine-Hydrolysing) (NADS2), EC 6.3.5.1
   ATP + Deamino-NAD+ + L-glutamine + H2O -> AMP + L-glutamate + H+ + NAD+ + Diphosphate  (cytosol)
   Genes: g.215865.CDS.2680

8. Nicotinate-nucleotide dimethylbenzimidazole phosphoribosyltransferase (NNDMBRT), EC 2.4.2.21
   5,6-Dimethylbenzimidazole + Nicotinate D-ribonucleotide -> N1-(5-Phospho-alpha-D-ribosyl)-5,6-dimethylbenzimidazole + H+ + Nicotinate  (cytosol)
   Genes: g.215865.CDS.2029

9. nucleotide phosphatase (NP1_r), EC 2.4.2.1
   H+ + Nicotinate + alpha-D-Ribose 1-phosphate <-> Nicotinate D-ribonucleoside + phosphate  (cytosol)
   Genes: g.215865.CDS.1501

10. L-aspartate oxidase (ASPO6), EC 1.4.3.16
   L-aspartate + O2 -> Hydrogen peroxide + H+ + Iminoaspartate  (cytosol)
   Genes: g.215865.CDS.1658 or g.215865.CDS.2869

11. NAD Kinase (NADK), EC 2.7.1.23
   ATP + NAD+ -> ADP + H+ + NADP+  (cytosol)
   Genes: g.215865.CDS.1953

12. NAD kinase (dTTP) (NADK2), EC 2.7.1.23
   dTTP + NAD+ -> dTDP + H+ + NADP+  (cytosol)
   Genes: g.215865.CDS.1953

13. nicotinamide-nucleotide adenylyltransferase (NMNAT), EC 2.7.7.1, 2.7.7.18
   ATP + H+ + NMN -> NAD+ + Diphosphate  (cytosol)
   Genes: g.215865.CDS.1716

14. NMN phosphatase (NMNPH), EC 3.1.3.2
   ADP + H+ + NMN -> ATP + N-Ribosylnicotinamide  (cytosol)
   Genes: g.215865.CDS.2580

15. Purine-Nucleoside Phosphorylase (PNP), EC 2.4.2.-, 2.4.2.1
   phosphate + N-Ribosylnicotinamide <-> H+ + Nicotinamide + alpha-D-Ribose 1-phosphate  (cytosol)
   Genes: g.215865.CDS.1501